Organism: Ploceus nigricollis. Proteins placed by automatic annotation (unreviewed entries).

Member: glutathione gamma-glutamate hydrolase (EC 3.4.19.13); gamma-glutamyltransferase (EC 2.3.2.2). Genes: Ggt5 (PLONIG_R00181, A0A7L0YX23), Ggt1 (PLONIG_R07563, A0A7L0YY40)
  glutathione + H2O = L-cysteinylglycine + L-glutamate [RHEA:28807]
  an N-terminal (5-L-glutamyl)-[peptide] + an alpha-amino acid = 5-L-glutamyl amino acid + an N-terminal L-alpha-aminoacyl-[peptide] [RHEA:23904]
  an S-substituted glutathione + H2O = an S-substituted L-cysteinylglycine + L-glutamate [RHEA:59468]

Pathway: glutathione metabolism (sulfur metabolism) in Ploceus nigricollis.
